Organism: Mus musculus (translated from human by orthology)
Modification: phosphorylation
Evidence: text mining, prediction, high-throughput screens or automatic expansion of pathway diagrams; not curated as such by hand; the effect may be indirect

Proteins and sites reported downstream:
Cacng2: Thr321 [Sparser; PMID 19968761]
Camkk1: Ser82 [PhosphoNetworks]
Chek1: Ser307 [PhosphoNetworks]
Chuk: Thr23 [Sparser; PMID 32958760]
Gata4: Ser105 [Sparser; PMID 23102580]
Map2k1: Ser24 [PhosphoNetworks]
Map2k2: Ser373 [PhosphoNetworks]
Map2k4: Ser255 [NCI-PID, Reactome; PMID 8631303]; Thr259 [NCI-PID, Reactome; PMID 8631303]
[this protein]: Thr290 [RLIMS-P; PMID 15466476]
Pin1: Ser16 [Sparser; PMID 25723737, 27618008]
Ptk2: Tyr397 [REACH, Sparser; PMID 21868363]; Tyr428 [REACH, Sparser; PMID 21868363]
Rela: Ser276 [REACH; PMID 15833743, 32961746]; Ser534 [REACH; PMID 18439422]; Ser538 [REACH; PMID 18439422]
Twist1: Ser68 [Sparser; PMID 21502402]

Upstream protein: Map3k8
Protein name: Mitogen-activated protein kinase kinase kinase 8